EMBL GEMs Methylophaga thiooxydans DMS010: Glycolysis / Gluconeogenesis
Organism: Methylophaga thiooxydans DMS010
19 reactions and 22 genes.
The model file names no subsystems; reactions are grouped by the subsystem or pathway that their identifiers have in BiGG, VMH, KEGG or MetaCyc, so a group may be only a fragment of its pathway.

reaction | equation | compartment | EC | gene rule | PMID
ENO: Enolase | D-Glycerate 2-phosphate ⇌ H2O + Phosphoenolpyruvate | cytosol | 4.2.1.11 | WP_008291525.1 | -
PYK: Pyruvate kinase | ADP + H+ + Phosphoenolpyruvate → ATP + Pyruvate | cytosol | 2.7.1.40 | WP_008289924.1 or WP_043888079.1 | -
PDH: Pyruvate dehydrogenase | CoA + NAD+ + Pyruvate → Acetyl-CoA + CO2 + NADH | cytosol | 2.3.1.12 | WP_008292086.1 and WP_008292225.1 and WP_008292274.1 | -
POR_syn: Pyruvate-ferredoxin oxidoreductase | CoA + Pyruvate + 2 Oxidized ferredoxin → Acetyl-CoA + CO2 + H+ + 2 Reduced ferredoxin | cytosol | 1.2.7.1, 1.2.7.11 | - | -
PPS: Phosphoenolpyruvate synthase | ATP + H2O + Pyruvate → AMP + 2 H+ + Phosphoenolpyruvate + Phosphate | cytosol | 2.7.9.2 | WP_043888224.1 | -
FBA: Fructose-bisphosphate aldolase | D-Fructose 1,6-bisphosphate ⇌ Dihydroxyacetone phosphate + Glyceraldehyde 3-phosphate | cytosol | 4.1.2.13 | WP_008290870.1 | -
TPI: Triose-phosphate isomerase | Dihydroxyacetone phosphate ⇌ Glyceraldehyde 3-phosphate | cytosol | 5.3.1.1 | WP_008291520.1 | -
GAPD: Glyceraldehyde-3-phosphate dehydrogenase | Glyceraldehyde 3-phosphate + NAD+ + Phosphate ⇌ 3-Phospho-D-glyceroyl phosphate + H+ + NADH | cytosol | 1.2.1.59 | WP_008291076.1 | -
PGK: Phosphoglycerate kinase | 3-Phospho-D-glycerate + ATP ⇌ 3-Phospho-D-glyceroyl phosphate + ADP | cytosol | 2.7.2.3 | WP_036311518.1 | -
FBP: Fructose-bisphosphatase | D-Fructose 1,6-bisphosphate + H2O → D-Fructose 6-phosphate + Phosphate | cytosol | 3.1.3.11 | WP_008291078.1 | -
G6PI3: Glucose 6 phosphate isomerase | Beta D glucose 6 phosphate ⇌ D-Fructose 6-phosphate | cytosol | 5.3.1.9 | - | -
PGI: Glucose-6-phosphate isomerase | D-Glucose 6-phosphate ⇌ D-Fructose 6-phosphate | cytosol | 5.3.1.9 | WP_036315378.1 | -
HEX1: Hexokinase (D-glucose:ATP) | ATP + D-Glucose → ADP + D-Glucose 6-phosphate + H+ | cytosol | 2.7.1.2 | WP_008291643.1 | -
PGM: Phosphoglycerate mutase | D-Glycerate 2-phosphate ⇌ 3-Phospho-D-glycerate | cytosol | 5.4.2.12 | WP_008291054.1 or WP_008291901.1 or WP_008292091.1 or WP_081443601.1 | -
GLBRAN2: 1,4-alpha-glucan branching enzyme (glycogen -> bglycogen) | Glycogen → Branching glycogen | cytosol | 2.4.1.18 | WP_008290233.1 | -
GLDBRAN2: Glycogen debranching enzyme (bglycogen -> glycogen) | Branching glycogen → Glycogen | cytosol | 2.4.1.18 | - | -
GLCP: Glycogen phosphorylase | Glycogen + Phosphate → D-Glucose 1-phosphate | cytosol | - | WP_008290233.1 or WP_008290519.1 | -
GLGC: Glucose-1-phosphate adenylyltransferase | ATP + D-Glucose 1-phosphate + H+ → ADPglucose + Diphosphate | cytosol | 2.7.7.27 | WP_008290223.1 | -
GLCS1: Glycogen synthase (ADPGlc) | ADPglucose → ADP + Glycogen + H+ | cytosol | 2.4.1.21 | WP_008291738.1 | -

Genes: WP_008291525.1, WP_008290870.1, WP_008291078.1, WP_008291076.1, WP_008290233.1, WP_008290519.1, WP_008291738.1, WP_008290223.1, WP_008291643.1, WP_008292086.1, WP_008292225.1, WP_008292274.1, WP_036315378.1, WP_036311518.1, WP_008291054.1, WP_008291901.1, WP_008292091.1, WP_081443601.1, WP_043888224.1, WP_008289924.1, WP_043888079.1, WP_008291520.1